CACNA1S
Organism: Homo sapiens
Evidence: text mining, prediction, high-throughput screens or automatic expansion of pathway diagrams; not curated as such by hand
Identifier: Q13698
Protein name: Voltage-dependent L-type calcium channel subunit alpha-1S

Text-mined or predicted regulation:
PRKDC (DNA-dependent protein kinase catalytic subunit) acts on CACNA1S [NetworKIN; PMID 17570479]
PRKG1 (cGMP-dependent protein kinase 1) acts on CACNA1S [NetworKIN; PMID 17570479]
RPS6KA3 (Ribosomal protein S6 kinase alpha-3) acts on CACNA1S [NetworKIN; PMID 17570479]
Transcription factors without a cited paper, each regulates transcription of CACNA1S: CEBPA, CTCF, EGR1, FOXA1, PRDM14, STAT1, TFAP2C, ZNF263 [PAZAR, DoRothEA confidence D]; EP300 [ENCODE-distal]
Phosphorylation at Ser687 by PRKG1 [KEA; PMID 17570479]
Phosphorylation at Ser1617 by PRKDC [KEA; PMID 17570479]
Phosphorylation at Ser1757 by RPS6KA3 [KEA; PMID 17570479]
Phosphorylation at Ser1854 by RPS6KA3 [KEA; PMID 17570479]